Organism: Gluconobacter roseus NBRC 3990. Proteins placed by automatic annotation (unreviewed entries).

Sub-pathway: L-ornithine and urea from L-arginine
Step 1 of 1: arginase (EC 3.5.3.1). Genes: arcA (GRO01_24360, A0A4Y3M6I4)
  L-arginine + H2O = urea + L-ornithine [RHEA:20569]

Pathway: urea cycle (nitrogen metabolism) in Gluconobacter roseus NBRC 3990.
